Pathway: Tryptophan metabolism - Oppia nitens
KEGG pathway ont00380
Organism: Oppia nitens (Eukaryotes > Animals > other Arthropods > Chelicerates)
The steps and any description are KEGG's general ones. This genome's genes are matched to them by orthology.
Only part of this genome's gene assignments is listed here.
Class: Metabolism > Amino acid metabolism

Reactions
- 2-Amino-3-carboxymuconate semialdehyde => 2-Aminomuconate semialdehyde. 2-Amino-3-carboxymuconate semialdehyde <=> 2-Aminomuconate semialdehyde + CO2 (R04323, EC 4.1.1.45). Catalysed by aminocarboxymuconate-semialdehyde decarboxylase: 128965945.
- 2-Oxoadipate => Glutaryl-CoA. 2-Oxoadipate + CoA + NAD+ <=> Glutaryl-CoA + CO2 + NADH + H+ (R01933, EC 1.2.1.-). Catalysed by dihydrolipoyl dehydrogenase: 128961390.
